Phosphatidylinositol phosphate biosynthesis in Geotrypetes seraphini

Class: Phospholipid metabolism. Proteins placed by automatic annotation (unreviewed entries).

Member: phosphatidylinositol-4,5-bisphosphate 3-kinase (EC 2.7.1.153). Genes: PIK3CD (A0A6P8NQM6), LOC117350584 (A0A6P8NWM4)
  a 1,2-diacyl-sn-glycero-3-phospho-(1D-myo-inositol-4,5-bisphosphate) + ATP = a 1,2-diacyl-sn-glycero-3-phospho-(1D-myo-inositol-3,4,5-trisphosphate) + ADP + H(+) [RHEA:21292]
Member: phosphatidylinositol-4,5-bisphosphate 3-kinase (EC 2.7.1.153); phosphatidylinositol 3-kinase (EC 2.7.1.137). Genes: PIK3CD (A0A6P8P4L5)
  a 1,2-diacyl-sn-glycero-3-phospho-(1D-myo-inositol-4,5-bisphosphate) + ATP = a 1,2-diacyl-sn-glycero-3-phospho-(1D-myo-inositol-3,4,5-trisphosphate) + ADP + H(+) [RHEA:21292]
  a 1,2-diacyl-sn-glycero-3-phospho-(1D-myo-inositol) + ATP = a 1,2-diacyl-sn-glycero-3-phospho-(1D-myo-inositol-3-phosphate) + ADP + H(+) [RHEA:12709]
  1-octadecanoyl-2-(5Z,8Z,11Z,14Z)-eicosatetraenoyl-sn-glycero-3-phospho-1D-myo-inositol 4,5-bisphosphate + ATP = 1-octadecanoyl-2-(5Z,8Z,11Z,14Z-eicosatetraenoyl)-sn-glycero-3-phospho-(1D-myo-inositol 3,4,5-triphosphate) + ADP + H(+) [RHEA:43396]
Member: phosphatidylinositol-4,5-bisphosphate 3-kinase (EC 2.7.1.153); non-specific serine/threonine protein kinase (EC 2.7.11.1); phosphatidylinositol 3-kinase (EC 2.7.1.137); phosphatidylinositol-4-phosphate 3-kinase (EC 2.7.1.154). Genes: PIK3CG (A0A6P8S8J2)
  a 1,2-diacyl-sn-glycero-3-phospho-(1D-myo-inositol-4,5-bisphosphate) + ATP = a 1,2-diacyl-sn-glycero-3-phospho-(1D-myo-inositol-3,4,5-trisphosphate) + ADP + H(+) [RHEA:21292]
  L-seryl-[protein] + ATP = O-phospho-L-seryl-[protein] + ADP + H(+) [RHEA:17989]
  a 1,2-diacyl-sn-glycero-3-phospho-(1D-myo-inositol) + ATP = a 1,2-diacyl-sn-glycero-3-phospho-(1D-myo-inositol-3-phosphate) + ADP + H(+) [RHEA:12709]
  a 1,2-diacyl-sn-glycero-3-phospho-(1D-myo-inositol 4-phosphate) + ATP = a 1,2-diacyl-sn-glycero-3-phospho-(1D-myo-inositol-3,4-bisphosphate) + ADP + H(+) [RHEA:18373]
Member: phosphatidylinositol-4,5-bisphosphate 3-kinase (EC 2.7.1.153); non-specific serine/threonine protein kinase (EC 2.7.11.1); phosphatidylinositol 3-kinase (EC 2.7.1.137). Genes: LOC117350584 (A0A6P8PHI3), PIK3CA (A0A6P8SDP9)
  a 1,2-diacyl-sn-glycero-3-phospho-(1D-myo-inositol-4,5-bisphosphate) + ATP = a 1,2-diacyl-sn-glycero-3-phospho-(1D-myo-inositol-3,4,5-trisphosphate) + ADP + H(+) [RHEA:21292]
  L-seryl-[protein] + ATP = O-phospho-L-seryl-[protein] + ADP + H(+) [RHEA:17989]
  a 1,2-diacyl-sn-glycero-3-phospho-(1D-myo-inositol) + ATP = a 1,2-diacyl-sn-glycero-3-phospho-(1D-myo-inositol-3-phosphate) + ADP + H(+) [RHEA:12709]
  1-octadecanoyl-2-(5Z,8Z,11Z,14Z)-eicosatetraenoyl-sn-glycero-3-phospho-1D-myo-inositol 4,5-bisphosphate + ATP = 1-octadecanoyl-2-(5Z,8Z,11Z,14Z-eicosatetraenoyl)-sn-glycero-3-phospho-(1D-myo-inositol 3,4,5-triphosphate) + ADP + H(+) [RHEA:43396]
  1,2-dioctanoyl-sn-glycero-3-phospho-(1D-myo-inositol-4,5-bisphosphate) + ATP = 1,2-dioctanoyl-sn-glycero-3-phospho-(1D-myo-inositol-3,4,5-trisphosphate) + ADP + H(+) [RHEA:55632]
Member: phosphatidylinositol-4,5-bisphosphate 3-kinase (EC 2.7.1.153); non-specific serine/threonine protein kinase (EC 2.7.11.1). Genes: PIK3CB (A0A6P8S7F2)
  a 1,2-diacyl-sn-glycero-3-phospho-(1D-myo-inositol-4,5-bisphosphate) + ATP = a 1,2-diacyl-sn-glycero-3-phospho-(1D-myo-inositol-3,4,5-trisphosphate) + ADP + H(+) [RHEA:21292]
  L-seryl-[protein] + ATP = O-phospho-L-seryl-[protein] + ADP + H(+) [RHEA:17989]
  1-octadecanoyl-2-(5Z,8Z,11Z,14Z)-eicosatetraenoyl-sn-glycero-3-phospho-1D-myo-inositol 4,5-bisphosphate + ATP = 1-octadecanoyl-2-(5Z,8Z,11Z,14Z-eicosatetraenoyl)-sn-glycero-3-phospho-(1D-myo-inositol 3,4,5-triphosphate) + ADP + H(+) [RHEA:43396]
Member: phosphatidylinositol-4,5-bisphosphate 3-kinase (EC 2.7.1.153); non-specific serine/threonine protein kinase (EC 2.7.11.1); phosphatidylinositol 3-kinase (EC 2.7.1.137). Genes: LOC117350584 (A0A6P8NWL9), PIK3CA (A0A6P8SDT3)
  a 1,2-diacyl-sn-glycero-3-phospho-(1D-myo-inositol-4,5-bisphosphate) + ATP = a 1,2-diacyl-sn-glycero-3-phospho-(1D-myo-inositol-3,4,5-trisphosphate) + ADP + H(+) [RHEA:21292]
  L-seryl-[protein] + ATP = O-phospho-L-seryl-[protein] + ADP + H(+) [RHEA:17989]
  1-octadecanoyl-2-(5Z,8Z,11Z,14Z)-eicosatetraenoyl-sn-glycero-3-phospho-1D-myo-inositol 4,5-bisphosphate + ATP = 1-octadecanoyl-2-(5Z,8Z,11Z,14Z-eicosatetraenoyl)-sn-glycero-3-phospho-(1D-myo-inositol 3,4,5-triphosphate) + ADP + H(+) [RHEA:43396]
  a 1,2-diacyl-sn-glycero-3-phospho-(1D-myo-inositol) + ATP = a 1,2-diacyl-sn-glycero-3-phospho-(1D-myo-inositol-3-phosphate) + ADP + H(+) [RHEA:12709]
  1,2-dioctanoyl-sn-glycero-3-phospho-(1D-myo-inositol-4,5-bisphosphate) + ATP = 1,2-dioctanoyl-sn-glycero-3-phospho-(1D-myo-inositol-3,4,5-trisphosphate) + ADP + H(+) [RHEA:55632]
Member: phosphatidylinositol-4,5-bisphosphate 3-kinase (EC 2.7.1.153); phosphatidylinositol 3-kinase (EC 2.7.1.137). Genes: PIK3CD (A0A6P8PC17)
  a 1,2-diacyl-sn-glycero-3-phospho-(1D-myo-inositol-4,5-bisphosphate) + ATP = a 1,2-diacyl-sn-glycero-3-phospho-(1D-myo-inositol-3,4,5-trisphosphate) + ADP + H(+) [RHEA:21292]
  1-octadecanoyl-2-(5Z,8Z,11Z,14Z)-eicosatetraenoyl-sn-glycero-3-phospho-1D-myo-inositol 4,5-bisphosphate + ATP = 1-octadecanoyl-2-(5Z,8Z,11Z,14Z-eicosatetraenoyl)-sn-glycero-3-phospho-(1D-myo-inositol 3,4,5-triphosphate) + ADP + H(+) [RHEA:43396]
  a 1,2-diacyl-sn-glycero-3-phospho-(1D-myo-inositol) + ATP = a 1,2-diacyl-sn-glycero-3-phospho-(1D-myo-inositol-3-phosphate) + ADP + H(+) [RHEA:12709]
